Pathway: Th1 and Th2 cell differentiation - Rhinolophus ferrumequinum (greater horseshoe bat)
KEGG pathway rfq04658
Organism: Rhinolophus ferrumequinum (greater horseshoe bat) (Eukaryotes > Animals > Mammals > Chiroptera)
Derived from the reference map by orthology, which does not show that the pathway is active here.
Class: Organismal Systems > Immune system

[Interactions and regulation (reference wiring, genes placed by orthology)]
* DLL1/DLL4/DLL3 activates NOTCH3.
* NOTCH3 activates the complex of MAML1/MAML2/MAML3 + RBPJL/RBPJ and the complex of NFKB1 + RELA.
* The complex of NFKB1 + RELA induces expression of IFNG.
* The complex of MAML1/MAML2/MAML3 + RBPJL/RBPJ induces expression of TBX21.
* IFNG activates IFNGR1/IFNGR2.
* IFNGR1/IFNGR2 activates STAT1.
* IFNGR1/IFNGR2 binds JAK1/JAK2.
* STAT1 induces expression of TBX21, IFNG and IL12RB1/IL12RB2.
* IL12A/IL12B activates IL12RB1/IL12RB2.
* IL12RB1/IL12RB2 activates STAT4.
* IL12RB1/IL12RB2 binds JAK2 and TYK2.
* STAT4 induces expression of TBX21, IFNG and IL12RB1/IL12RB2.
* CD4 binds LCK.
* LCK activates 117019310 [ZAP70].
* 117019310 [ZAP70] activates LAT.
* LAT activates PLCG1.
* PLCG1 activates D-myo-Inositol 1,4,5-trisphosphate and Diacylglycerol.
* Diacylglycerol activates PRKCQ.
* PRKCQ indirectly activates CHUK/IKBKB/IKBKG.
* CHUK/IKBKB/IKBKG phosphorylates NFKBIB/NFKBIA/NFKBIE.
* Calcium cation activates PPP3CA group (PPP3CA, PPP3CB, PPP3CC, PPP3R2, PPP3R1).
* PPP3CA group activates NFATC2/NFATC1/NFATC3 by dephosphorylation.
* NFATC2/NFATC1/NFATC3 induces expression of TBX21, IFNG, IL12RB1/IL12RB2, GATA3, IL2RA, IL4R, IL4, IL2, IL5 and IL13.
* 117015119 [MHC2] group (117015119 [MHC2], 117015356 [MHC2], 117016873 [MHC2], 117016880 [MHC2], 117016884 [MHC2], 117020172 [MHC2], 117020208 [MHC2], 117020364 [MHC2], 117020754 [MHC2], 117020887 [MHC2], 117020899 [MHC2]) activates the complex of 117017992 [TRBV] + CD247.
* The complex of 117017992 [TRBV] + CD247 binds 117019310 [ZAP70].
* MAPK1 activates FOS by phosphorylation.
* FOS induces expression of TBX21, IFNG, IL12RB1/IL12RB2, GATA3, IL2RA, IL4R, IL4, IL2, IL5 and IL13.
* NFKB1/RELA dissociates from NFKBIB/NFKBIA/NFKBIE.
* NFKB1/RELA induces expression of TBX21, IFNG, IL12RB1/IL12RB2, GATA3, IL2RA, IL4R, IL4, IL2, IL5 and IL13.
* IL2 activates IL2RA/IL2RB/IL2RG.
* IL2RA/IL2RB/IL2RG activates STAT5B/117014072 [STAT5A].
* IL2RA/IL2RB/IL2RG binds JAK1/JAK3.
* STAT5B/117014072 [STAT5A] induces expression of GATA3, IL2RA, IL4R, IL4 and IL2.
* MAPK14 group (MAPK14, MAPK13, MAPK11, MAPK12) activates JUN by phosphorylation.
* JUN induces expression of TBX21, IFNG, IL12RB1/IL12RB2, GATA3, IL2RA, IL4R, IL4, IL2, IL5 and IL13.
* MAPK9 group (MAPK9, MAPK10, MAPK8, 117026302 [JNK]) activates JUN by phosphorylation.
* IL4 activates IL4R.
* IL4R activates STAT6.
* IL4R binds JAK1/JAK3.
* STAT6 induces expression of GATA3, IL2RA, IL4R, IL4 and IL2.
* GATA3 induces expression of GATA3, IL2RA, IL4R, IL4, IL2, IL5, IL13 and MAF.
* GATA3 inhibits TBX21.
* GATA3 represses expression of IL12RB1/IL12RB2.
* TBX21 induces expression of IFNG and IL12RB1/IL12RB2.
* TBX21 represses expression of GATA3 and IL4.
* TBX21 binds RUNX3.
* JAG1/JAG2 activates NOTCH1/NOTCH2.
* NOTCH1/NOTCH2 activates the complex of MAML1/MAML2/MAML3 + RBPJL/RBPJ.
* The complex of MAML1/MAML2/MAML3 + RBPJL/RBPJ induces expression of GATA3 and IL4.
* MAF induces expression of IL2RA, IL4R and IL4.

[Genes]
* PLCG1 (117015909): 1-phosphatidylinositol 4,5-bisphosphate phosphodiesterase gamma-1 isoform X1 [K01116; EC 3.1.4.11]
* NFKB1 (117022439): nuclear factor NF-kappa-B p105 subunit isoform X1 [K02580]
* NFKBIB (117034494): NF-kappa-B inhibitor beta [K02581]
* NOTCH1 (117031936): neurogenic locus notch homolog protein 1 [K02599]
* PPP3CA (117022051): serine/threonine-protein phosphatase 2B catalytic subunit alpha isoform isoform X1 [K04348; EC 3.1.3.16]
* PPP3CB (117035970): LOW QUALITY PROTEIN: serine/threonine-protein phosphatase 2B catalytic subunit beta isoform [K04348; EC 3.1.3.16]
* PPP3CC (117037738): serine/threonine-protein phosphatase 2B catalytic subunit gamma isoform isoform X1 [K04348; EC 3.1.3.16]
* MAPK1 (117017296): mitogen-activated protein kinase 1 [K04371; EC 2.7.11.24]
* FOS (117024158): proto-oncogene c-Fos [K04379]
* MAPK9 (117016634): mitogen-activated protein kinase 9 isoform X1 [K04440; EC 2.7.11.24]
* MAPK10 (117022220): mitogen-activated protein kinase 10 isoform X1 [K04440; EC 2.7.11.24]
* 117026302: mitogen-activated protein kinase 8-like [K04440; EC 2.7.11.24]
* MAPK8 (117035933): mitogen-activated protein kinase 8 isoform X1 [K04440; EC 2.7.11.24]
* MAPK14 (117016461): mitogen-activated protein kinase 14 isoform X1 [K04441; EC 2.7.11.24]
* MAPK13 (117020595): mitogen-activated protein kinase 13 [K04441; EC 2.7.11.24]
* MAPK11 (117029085): mitogen-activated protein kinase 11 isoform X1 [K04441; EC 2.7.11.24]
* MAPK12 (117029232): mitogen-activated protein kinase 12 isoform X1 [K04441; EC 2.7.11.24]
* NFATC1 (117011750): nuclear factor of activated T-cells, cytoplasmic 1 isoform X1 [K04446]
* JAK2 (117031937): tyrosine-protein kinase JAK2 [K04447; EC 2.7.10.2]
* JUN (117027175): transcription factor AP-1 [K04448]
* CHUK (117036177): inhibitor of nuclear factor kappa-B kinase subunit alpha isoform X1 [K04467; EC 2.7.11.10]
* IFNG (117029185): interferon gamma [K04687]
* NFKBIA (117024116): NF-kappa-B inhibitor alpha [K04734]
* RELA (117030742): transcription factor p65 isoform X1 [K04735]
* IL12RB1 (117037501): interleukin-12 receptor subunit beta-1 [K05063]
* IL12RB2 (117027498): interleukin-12 receptor subunit beta-2 [K05064]
* IL2RA (117019205): interleukin-2 receptor subunit alpha [K05068]
* IL2RB (117029472): interleukin-2 receptor subunit beta isoform X1 [K05069]
* IL2RG (117024055): cytokine receptor common subunit gamma [K05070]
* IL4R (117019653): LOW QUALITY PROTEIN: interleukin-4 receptor subunit alpha [K05071]
* IFNGR1 (117020615): interferon gamma receptor 1 [K05132]
* IFNGR2 (117036042): interferon gamma receptor 2 [K05133]
* IL12A (117036506): interleukin-12 subunit alpha [K05406]
* IL12B (117016848): interleukin-12 subunit beta [K05425]
* IL5 (117017056): LOW QUALITY PROTEIN: interleukin-5 [K05428]
* IL2 (117038186): interleukin-2 [K05429]
* IL4 (117017057): interleukin-4 [K05430]
* IL13 (117016403): interleukin-13 [K05435]
* LCK (117027840): tyrosine-protein kinase Lck [K05856; EC 2.7.10.2]
* NFKBIE (117020854): NF-kappa-B inhibitor epsilon [K05872]
* DLL1 (117019076): LOW QUALITY PROTEIN: delta-like protein 1 [K06051]
* DLL4 (117024150): delta-like protein 4 [K06051]
* DLL3 (117035045): delta-like protein 3 [K06051]
* JAG1 (117015988): protein jagged-1 [K06052]
* RBPJL (117015637): recombining binding protein suppressor of hairless-like protein [K06053]
* RBPJ (117022159): recombining binding protein suppressor of hairless isoform X1 [K06053]
* MAML1 (117016651): mastermind-like protein 1 isoform X1 [K06061]
* MAML2 (117030551): mastermind-like protein 2 [K06061]
* MAML3 (117037806): mastermind-like protein 3 isoform X1 [K06061]
* PPP3R2 (117032505): calcineurin subunit B type 2 [K06268]
* PPP3R1 (117033213): calcineurin subunit B type 1 isoform X1 [K06268]
* CD3D (117029810): T-cell surface glycoprotein CD3 delta chain [K06450]
* CD3E (117030447): T-cell surface glycoprotein CD3 epsilon chain [K06451]
* CD3G (117029892): T-cell surface glycoprotein CD3 gamma chain [K06452]
* CD247 (117014428): T-cell surface glycoprotein CD3 zeta chain isoform X1 [K06453]
* CD4 (117028935): T-cell surface glycoprotein CD4 [K06454]
* 117015119: HLA class II histocompatibility antigen, DO alpha chain [K06752]
* 117015356: HLA class II histocompatibility antigen, DP beta 1 chain-like [K06752]
* 117016873: HLA class II histocompatibility antigen, DQ beta 1 chain-like [K06752]
* 117016880: HLA class II histocompatibility antigen, DQ beta 1 chain-like [K06752]
* 117016884: HLA class II histocompatibility antigen, DQ alpha 2 chain-like [K06752]
* 117020172: DLA class II histocompatibility antigen, DR-1 beta chain-like isoform X1 [K06752]
* 117020208: DLA class II histocompatibility antigen, DR-1 beta chain-like [K06752]
* 117020364: HLA class II histocompatibility antigen, DP alpha 1 chain [K06752]
* 117020754: HLA class II histocompatibility antigen, DR alpha chain [K06752]
* 117020887: HLA class II histocompatibility antigen, DO beta chain isoform X1 [K06752]
* 117020899: HLA class II histocompatibility antigen, DQ alpha 2 chain-like [K06752]
* IKBKB (117021384): inhibitor of nuclear factor kappa-B kinase subunit beta isoform X1 [K07209; EC 2.7.11.10]
* IKBKG (117020791): NF-kappa-B essential modulator isoform X1 [K07210]
* 117019310: tyrosine-protein kinase ZAP-70 isoform X1 [K07360; EC 2.7.10.2]
* LAT (117019393): linker for activation of T-cells family member 1 isoform X1 [K07362]
* MAF (117034702): transcription factor Maf [K09035]
* RUNX3 (117027818): runt-related transcription factor 3 [K09279]
* TBX21 (117013579): T-box protein 21 [K10166]
* 117017992: T-cell receptor beta chain V region [K10785]
* JAK1 (117026596): tyrosine-protein kinase JAK1 [K11217; EC 2.7.10.2]
* JAK3 (117038244): tyrosine-protein kinase JAK3 isoform X1 [K11218; EC 2.7.10.2]
* TYK2 (117038141): non-receptor tyrosine-protein kinase TYK2 isoform X1 [K11219; EC 2.7.10.2]
* STAT1 (117025725): signal transducer and activator of transcription 1-alpha/beta [K11220]
* STAT4 (117025897): signal transducer and activator of transcription 4 [K11222]
* 117014072: signal transducer and activator of transcription 5A [K11223]
* STAT5B (117014073): signal transducer and activator of transcription 5B [K11224]
* STAT6 (117028404): signal transducer and activator of transcription 6 [K11225]
* NFATC2 (117016044): nuclear factor of activated T-cells, cytoplasmic 2 isoform X1 [K17332]
* NFATC3 (117035268): nuclear factor of activated T-cells, cytoplasmic 3 isoform X1 [K17333]
* GATA3 (117019223): GATA-binding protein 3 [K17895]
* PRKCQ (117019234): protein kinase C theta type isoform X1 [K18052; EC 2.7.11.13]
* NOTCH2 (117014380): neurogenic locus notch homolog protein 2 [K20994]
* NOTCH3 (117038037): LOW QUALITY PROTEIN: neurogenic locus notch homolog protein 3 [K20995]
* JAG2 (117023754): protein jagged-2 isoform X1 [K21635]
